Glycolysis in Brevibacterium aurantiacum

Class: Carbohydrate degradation. Proteins placed by automatic annotation (unreviewed entries).

Sub-pathway: D-glyceraldehyde 3-phosphate and glycerone phosphate from D-glucose
Step 2 of 4: glucose-6-phosphate isomerase (EC 5.3.1.9). Genes: pgi (BAUR9175_00054, A0A2A3YWD3), pgi (FO013_06475, A0A556CK68)
  alpha-D-glucose 6-phosphate = beta-D-fructose 6-phosphate [RHEA:11816]
Step 3 of 4: 6-phosphofructokinase (EC 2.7.1.11). Genes: pfkA (BAUR9175_02651, A0A1D7W1T7), pfkA (FO013_07590, A0A556CGY7)
  beta-D-fructose 6-phosphate + ATP = beta-D-fructose 1,6-bisphosphate + ADP + H(+) [RHEA:16109]
Step 4 of 4: fructose-bisphosphate aldolase (EC 4.1.2.13). Genes: BAUR9175_01655 (A0A1D7W8D0), fbaA (FO013_02195, A0A556CQS3)
  beta-D-fructose 1,6-bisphosphate = D-glyceraldehyde 3-phosphate + dihydroxyacetone phosphate [RHEA:14729]

Sub-pathway: D-glyceraldehyde 3-phosphate from glycerone phosphate
Step 1 of 1: triose-phosphate isomerase (EC 5.3.1.1). Genes: tpiA (BAUR9175_00056, A0A2H1HI62), FO013_18720 (A0A556C5Z9), tpiA (FO013_06485, A0A556CK75)
  D-glyceraldehyde 3-phosphate = dihydroxyacetone phosphate [RHEA:18585]

Sub-pathway: pyruvate from D-glyceraldehyde 3-phosphate
Step 2 of 5: phosphoglycerate kinase (EC 2.7.2.3). Genes: pgk (BAUR9175_00057, A0A2H1HI40), pgk (FO013_06490, A0A556CK73)
  (2R)-3-phosphoglycerate + ATP = (2R)-3-phospho-glyceroyl phosphate + ADP [RHEA:14801]
Step 3 of 5: phosphoglycerate mutase (2,3-diphosphoglycerate-dependent) (EC 5.4.2.11); phosphoglycerate mutase (2,3-diphosphoglycerate-independent) (EC 5.4.2.12). Genes: gpmA (BAUR9175_00694, A0A2H1HZ50), gpmA (FO013_01000, A0A556CQ61)
  (2R)-2-phosphoglycerate = (2R)-3-phosphoglycerate [RHEA:15901]
Step 4 of 5: phosphopyruvate hydratase (EC 4.2.1.11). Genes: eno (BAUR9175_01443, A0A1D7W269), eno (FO013_02660, A0A556CM38)
  (2R)-2-phosphoglycerate = phosphoenolpyruvate + H2O [RHEA:10164]
Step 5 of 5: pyruvate kinase (EC 2.7.1.40). Genes: BAUR9175_00077 (A0A2H1HID5), pyk (FO013_06590, A0A556CK99)
  pyruvate + ATP = phosphoenolpyruvate + ADP + H(+) [RHEA:18157]
